Pathway: Epithelial cell signaling in Helicobacter pylori infection - Dipodomys ordii (Ord's kangaroo rat)
KEGG pathway dord05120
Organism: Dipodomys ordii (Ord's kangaroo rat) (Eukaryotes > Animals > Mammals > Rodents)
Projected from a reference pathway through KEGG orthologs, so not all of it need apply to this organism.
Class: Human Diseases > Infectious disease: bacterial

## Interactions and regulation (reference wiring, genes placed by orthology)
- Key: -> activation, -| inhibition, => induced expression, =| repressed expression, --- binding, -+- dissociation, ..> indirect effect, -/- lost interaction, ... state change.
- F11r group (F11r, Jam2, Jam3, Igsf5) --- Tjp1
- Adam17 -> Hbegf
- Hbegf -> Egfr
- Cxcl8 -> Cxcr1/Cxcr2
- Cxcr1/Cxcr2 ..> Adam10
- Adam10 -> Hbegf
- Csk -| Src/Lyn
- Pak1 -> Map3k14
- Pak1 ..> Map2k4 (phosphorylation)
- Map3k14 -> the complex of Chuk + Ikbkg + Ikbkb (phosphorylation)
- Map2k4 -> Mapk10/Mapk9/Mapk8 (phosphorylation)
- Chuk phosphorylates Nfkbia
- Nfkbia -+- Nfkb1/Rela
- Nfkb1/Rela => Ccl5; 105988528 [CXCL1_2_3]/105988529 [CXCL1_2_3]; Cxcl8
- Ikbkb phosphorylates Nfkbia
- Mapk13/Mapk14/105992729 [P38] => Cxcl8; 105988528 [CXCL1_2_3]/105988529 [CXCL1_2_3]
- Ptprz1 ..> Git1 (phosphorylation)
- Nod1 ..> Nfkb1/Rela
- Atp6v1h group (Atp6v1h, Atp6v1a, Atp6v0d2, Atp6v0d1, Atp6v1b1, Atp6v1b2, Atp6v1c1, Atp6v1c2, Atp6v1d, Atp6v1e2, Atp6v1e1, Atp6v1f, Atp6v1g3, Atp6v1g1, Atp6v1g2, Atp6v0e1, Atp6v0e2, Tcirg1, Atp6v0a4, Atp6v0a2, Atp6v0a1, Atp6v0c, Atp6v0b, Atp6ap1) is linked to H+ (relation type not given)

## Genes
- Plcg1 (105981663): 1-phosphatidylinositol 4,5-bisphosphate phosphodiesterase gamma-1 [K01116; EC 3.1.4.11]
- Atp6v1h (105980512): V-type H+-transporting ATPase subunit H [K02144]
- Atp6v1a (105994914): V-type proton ATPase catalytic subunit A [K02145; EC 7.1.2.2]
- Atp6v0d2 (105982755): V-type H+-transporting ATPase subunit d [K02146]
- Atp6v0d1 (105983175): V-type H+-transporting ATPase subunit d [K02146]
- Atp6v1b1 (105990216): V-type H+-transporting ATPase subunit B [K02147]
- Atp6v1b2 (105992763): V-type H+-transporting ATPase subunit B [K02147]
- Atp6v1c1 (105982861): V-type H+-transporting ATPase subunit C [K02148]
- Atp6v1c2 (105983700): V-type H+-transporting ATPase subunit C [K02148]
- Atp6v1d (105986332): V-type H+-transporting ATPase subunit D [K02149]
- Atp6v1e2 (105986843): V-type H+-transporting ATPase subunit E [K02150]
- Atp6v1e1 (105991003): V-type H+-transporting ATPase subunit E [K02150]
- Atp6v1f (105988338): V-type H+-transporting ATPase subunit F [K02151]
- Atp6v1g3 (105986468): V-type H+-transporting ATPase subunit G [K02152]
- Atp6v1g1 (105996176): V-type H+-transporting ATPase subunit G [K02152]
- Atp6v1g2 (105997025): V-type H+-transporting ATPase subunit G [K02152]
- Atp6v0e1 (105985531): V-type H+-transporting ATPase subunit e [K02153]
- Atp6v0e2 (106001274): V-type H+-transporting ATPase subunit e [K02153]
- Tcirg1 (105989070): V-type H+-transporting ATPase subunit a [K02154]
- Atp6v0a4 (105989460): V-type H+-transporting ATPase subunit a [K02154]
- Atp6v0a2 (105990710): V-type H+-transporting ATPase subunit a [K02154]
- Atp6v0a1 (106002567): V-type H+-transporting ATPase subunit a [K02154]
- Atp6v0c (105982222): V-type H+-transporting ATPase 16kDa proteolipid subunit [K02155]
- Casp3 (105992928): caspase-3 [K02187; EC 3.4.22.56]
- Nfkb1 (105991225): nuclear factor NF-kappa-B p105 subunit [K02580]
- Atp6v0b (105986127): V-type H+-transporting ATPase 21kDa proteolipid subunit [K03661]
- Atp6ap1 (106000159): V-type H+-transporting ATPase S1 subunit [K03662]
- Cxcr1 (105997020): C-X-C chemokine receptor type 1 [K04175]
- Egfr (106000675): epidermal growth factor receptor [K04361; EC 2.7.10.1]
- Rac1 (105990882): ras-related C3 botulinum toxin substrate 1 [K04392]
- Cdc42 (105997928): cell division control protein 42 homolog [K04393]
- Pak1 (105984085): LOW QUALITY PROTEIN: serine/threonine-protein kinase PAK 1 [K04409; EC 2.7.11.1]
- Map2k4 (105983268): dual specificity mitogen-activated protein kinase kinase 4 [K04430; EC 2.7.12.2]
- Mapk10 (105988509): mitogen-activated protein kinase 10 isoform X1 [K04440; EC 2.7.11.24]
- Mapk9 (105996777): mitogen-activated protein kinase 9 isoform X1 [K04440; EC 2.7.11.24]
- Mapk8 (105998906): mitogen-activated protein kinase 8 isoform X1 [K04440; EC 2.7.11.24]
- 105992729: mitogen-activated protein kinase 12 [K04441; EC 2.7.11.24]
- Mapk13 (105995746): mitogen-activated protein kinase 13 [K04441; EC 2.7.11.24]
- Mapk14 (105995771): mitogen-activated protein kinase 14 isoform X1 [K04441; EC 2.7.11.24]
- Map3k14 (105997576): mitogen-activated protein kinase kinase kinase 14 isoform X1 [K04466; EC 2.7.11.25]
- Chuk (105986731): inhibitor of nuclear factor kappa-B kinase subunit alpha isoform X1 [K04467; EC 2.7.11.10]
- Nfkbia (105982592): NF-kappa-B inhibitor alpha [K04734]
- Rela (105989242): transcription factor p65 isoform X1 [K04735]
- Cxcr2 (106001970): C-X-C chemokine receptor type 2 [K05050]
- Met (105988408): hepatocyte growth factor receptor [K05099; EC 2.7.10.1]
- 105988528: permeability factor 2-like [K05505]
- 105988529: growth-regulated alpha protein-like [K05505]
- Tjp1 (105982324): tight junction protein 1 [K05701]
- Src (105981781): proto-oncogene tyrosine-protein kinase Src [K05704; EC 2.7.10.2]
- Csk (105982389): tyrosine-protein kinase CSK [K05728; EC 2.7.10.4]
- Git1 (105985663): G protein-coupled receptor kinase interactor 1 [K05737]
- Lyn (105980494): tyrosine-protein kinase Lyn isoform X1 [K05854; EC 2.7.10.2]
- Plcg2 (105982979): 1-phosphatidylinositol 4,5-bisphosphate phosphodiesterase gamma-2 [K05859; EC 3.1.4.11]
- Adam17 (105983695): disintegrin and metalloproteinase domain-containing protein 17 [K06059; EC 3.4.24.86]
- F11r (105996445): junctional adhesion molecule 1 [K06089]
- Adam10 (105980955): disintegrin and metalloproteinase domain-containing protein 10 [K06704; EC 3.4.24.81]
- Jam2 (105996820): junctional adhesion molecule 2 [K06735]
- Jam3 (105980891): junctional adhesion molecule 3 [K06785]
- Igsf5 (105993949): junctional adhesion molecule 4 [K06786]
- Ikbkb (105991714): inhibitor of nuclear factor kappa-B kinase subunit beta [K07209; EC 2.7.11.10]
- Ikbkg (106000155): NF-kappa-B essential modulator isoform X1 [K07210]
- Ptpn11 (105990684): tyrosine-protein phosphatase non-receptor type 11 isoform X1 [K07293; EC 3.1.3.48]
- Ptprz1 (105988349): receptor-type tyrosine-protein phosphatase zeta [K08114; EC 3.1.3.48]
- Hbegf (105988669): heparin-binding EGF-like growth factor [K08523]
- Nod1 (105999991): nucleotide-binding oligomerization domain-containing protein 1 [K08727]
- Cxcl8 (105988541): interleukin-8 [K10030]
- Ccl5 (105983400): C-C motif chemokine 5 [K12499]
